One subsystem of AGORA2 Bacteroides faecis ERR1022362, a genome-scale metabolic model of Bacteroides faecis ERR1022362, version 2.01: 14 reactions and 23 genes.

- Maltose + maltotriose → D-glucose + Maltotetraose in the cytosol. Amylomaltase (maltotriose) (EC 2.4.1.25), encoded by ERR1022362.contigs.RAST.CDS.1949.
- Water + alpha-Methyl-D-glucoside ⇌ D-glucose + methanol in the cytosol. beta-glucosidase (methyl-alpha-D-glucoside) (EC 3.2.1.21), encoded by ERR1022362.contigs.RAST.CDS.1343 or ERR1022362.contigs.RAST.CDS.3417 or ERR1022362.contigs.RAST.CDS.1561 or ERR1022362.contigs.RAST.CDS.3167 or ERR1022362.contigs.RAST.CDS.1887 or ERR1022362.contigs.RAST.CDS.2225 or ERR1022362.contigs.RAST.CDS.3179.
- Water + beta-Methylglucoside ⇌ D-glucose + methanol in the cytosol. beta-glucosidase (EC 3.2.1.21), encoded by ERR1022362.contigs.RAST.CDS.1343 or ERR1022362.contigs.RAST.CDS.3417 or ERR1022362.contigs.RAST.CDS.1561 or ERR1022362.contigs.RAST.CDS.3179 or ERR1022362.contigs.RAST.CDS.1887 or ERR1022362.contigs.RAST.CDS.3167 or ERR1022362.contigs.RAST.CDS.2225.
- Maltose + Maltotetraose → D-glucose + maltopentaose in the cytosol. Amylomaltase (maltotetraose) (EC 2.4.1.25), encoded by ERR1022362.contigs.RAST.CDS.1949.
- Maltose + maltopentaose → D-glucose + Maltohexaose in the cytosol. Amylomaltase (maltopentaose) (EC 2.4.1.25), encoded by ERR1022362.contigs.RAST.CDS.1949.
- Maltose + Maltohexaose → D-glucose + maltoheptaose in the cytosol. Amylomaltase (maltohexaose) (EC 2.4.1.25), encoded by ERR1022362.contigs.RAST.CDS.1949.
- cellobiose + Water → 2 D-glucose in the cytosol. 1,4-beta-D-Glucan glucohydrolase (EC 3.2.1.21), encoded by ERR1022362.contigs.RAST.CDS.3417 or ERR1022362.contigs.RAST.CDS.1561 or ERR1022362.contigs.RAST.CDS.1343 or ERR1022362.contigs.RAST.CDS.3167 or ERR1022362.contigs.RAST.CDS.1887 or ERR1022362.contigs.RAST.CDS.2225 or ERR1022362.contigs.RAST.CDS.3179.
- Water + Sucrose 6-phosphate → D-Fructose + D-Glucose 6-phosphate in the cytosol. beta-fructofuranosidase (EC 3.2.1.26), encoded by ERR1022362.contigs.RAST.CDS.4928 or ERR1022362.contigs.RAST.CDS.4918.
- D-Glucose 6-phosphate + UDPglucose → proton + alpha,alpha-Trehalose 6-phosphate + UDP in the cytosol. alpha,alpha-trehalose-phosphate synthase (UDP-forming) (EC 2.4.1.15), encoded by ERR1022362.contigs.RAST.CDS.118.
- Water + alpha,alpha-Trehalose 6-phosphate → hydrogenphosphate + Trehalose in the cytosol. trehalose-phosphatase (EC 3.1.3.12), encoded by ERR1022362.contigs.RAST.CDS.118.
- Glycogen + hydrogenphosphate → D-Glucose 1-phosphate in the cytosol. glycogen phosphorylase, encoded by ERR1022362.contigs.RAST.CDS.3329 or ERR1022362.contigs.RAST.CDS.2704.
- CTP + D-Glucose 1-phosphate + proton ⇌ CDPglucose + Diphosphate in the cytosol. Glucose-1-phosphate cytidylyltransferase (EC 2.7.7.33), encoded by ERR1022362.contigs.RAST.CDS.170.
- Water + Maltose → 2 D-glucose in the cytosol. Alpha-Glucosidase (EC 3.2.1.20), encoded by (ERR1022362.contigs.RAST.CDS.3418 or ERR1022362.contigs.RAST.CDS.2173 or ERR1022362.contigs.RAST.CDS.4499 or ERR1022362.contigs.RAST.CDS.2671) or (ERR1022362.contigs.RAST.CDS.4794 or ERR1022362.contigs.RAST.CDS.1329 or ERR1022362.contigs.RAST.CDS.3165 or ERR1022362.contigs.RAST.CDS.3158).
- Acetyl-CoA + Maltose ⇌ Acetyl-maltose + Coenzyme A in the cytosol. maltose O-acetyltransferase (EC 2.3.1.79), encoded by ERR1022362.contigs.RAST.CDS.1284.

Subsystem: Starch and sucrose metabolism